Pathway: Purine metabolism - Rhodococcus pseudokoreensis
KEGG pathway rpsk00230
Organism: Rhodococcus pseudokoreensis (Prokaryotes > Bacteria > Actinomycetota > Rhodococcus)
The steps and any description are KEGG's general ones. This genome's genes are matched to them by orthology.
Class: Metabolism > Nucleotide metabolism

De novo purine biosynthesis, PRPP + glutamine => IMP (module M00048, complete in this genome)
Step 1: 5-Phospho-alpha-D-ribose 1-diphosphate + L-Glutamine => 5-Phosphoribosylamine. 5-Phosphoribosylamine + Diphosphate + L-Glutamate <=> L-Glutamine + 5-Phospho-alpha-D-ribose 1-diphosphate + H2O (R01072, EC 2.4.2.14). Catalysed by amidophosphoribosyltransferase: JWS13_17840.
Step 2: 5-Phosphoribosylamine => 5'-Phosphoribosylglycinamide. ATP + 5-Phosphoribosylamine + Glycine <=> ADP + Orthophosphate + 5'-Phosphoribosylglycinamide (R04144, EC 6.3.4.13). Catalysed by phosphoribosylamine---glycine ligase: purD (JWS13_18120).
Step 3: 5'-Phosphoribosylglycinamide => 5'-Phosphoribosyl-N-formylglycinamide. 10-Formyltetrahydrofolate + 5'-Phosphoribosylglycinamide <=> Tetrahydrofolate + 5'-Phosphoribosyl-N-formylglycinamide (R04325, EC 2.1.2.2). Catalysed by phosphoribosylglycinamide formyltransferase 1: JWS13_13690. Alternatively: Formate + ATP + 5'-Phosphoribosylglycinamide <=> ADP + Orthophosphate + 5'-Phosphoribosyl-N-formylglycinamide (R06974, EC 6.3.1.21). Catalysed by phosphoribosylglycinamide formyltransferase 2: purT (JWS13_34150).
Step 4: 5'-Phosphoribosyl-N-formylglycinamide => 2-(Formamido)-N1-(5'-phosphoribosyl)acetamidine. ATP + 5'-Phosphoribosyl-N-formylglycinamide + L-Glutamine + H2O <=> ADP + Orthophosphate + 2-(Formamido)-N1-(5'-phosphoribosyl)acetamidine + L-Glutamate (R04463, EC 6.3.5.3). Catalysed by phosphoribosylformylglycinamidine synthase subunit PurS: purS (JWS13_17900); phosphoribosylformylglycinamidine synthase subunit PurQ / glutaminase: purQ (JWS13_17895); phosphoribosylformylglycinamidine synthase subunit PurL: purL (JWS13_17860).
Step 5: 2-(Formamido)-N1-(5'-phosphoribosyl)acetamidine => Aminoimidazole ribotide. ATP + 2-(Formamido)-N1-(5'-phosphoribosyl)acetamidine <=> ADP + Orthophosphate + Aminoimidazole ribotide (R04208, EC 6.3.3.1). Catalysed by phosphoribosylformylglycinamidine cyclo-ligase: JWS13_17835.
Step 6: Aminoimidazole ribotide => 5-Carboxyamino-1-(5-phospho-D-ribosyl)imidazole. ATP + Aminoimidazole ribotide + HCO3- <=> ADP + Orthophosphate + 5-Carboxyamino-1-(5-phospho-D-ribosyl)imidazole (R07404, EC 6.3.4.18). Catalysed by 5-(carboxyamino)imidazole ribonucleotide synthase: JWS13_09650.
Step 7: 5-Carboxyamino-1-(5-phospho-D-ribosyl)imidazole <=> 1-(5-Phospho-D-ribosyl)-5-amino-4-imidazolecarboxylate (R07405, EC 5.4.99.18). Catalysed by 5-(carboxyamino)imidazole ribonucleotide mutase: purE (JWS13_09645).
Step 8: 1-(5-Phospho-D-ribosyl)-5-amino-4-imidazolecarboxylate <=> 1-(5'-Phosphoribosyl)-5-amino-4-(N-succinocarboxamide)-imidazole. ATP + 1-(5-Phospho-D-ribosyl)-5-amino-4-imidazolecarboxylate + L-Aspartate <=> ADP + Orthophosphate + 1-(5'-Phosphoribosyl)-5-amino-4-(N-succinocarboxamide)-imidazole (R04591, EC 6.3.2.6). Catalysed by phosphoribosylaminoimidazole-succinocarboxamide synthase: JWS13_17945.
Step 9: 1-(5'-Phosphoribosyl)-5-amino-4-(N-succinocarboxamide)-imidazole <=> 1-(5'-Phosphoribosyl)-5-amino-4-imidazolecarboxamide. 1-(5'-Phosphoribosyl)-5-amino-4-(N-succinocarboxamide)-imidazole <=> Fumarate + 1-(5'-Phosphoribosyl)-5-amino-4-imidazolecarboxamide (R04559, EC 4.3.2.2). Catalysed by adenylosuccinate lyase: JWS13_18065.
Step 10: 1-(5'-Phosphoribosyl)-5-amino-4-imidazolecarboxamide => 1-(5'-Phosphoribosyl)-5-formamido-4-imidazolecarboxamide. 10-Formyltetrahydrofolate + 1-(5'-Phosphoribosyl)-5-amino-4-imidazolecarboxamide <=> Tetrahydrofolate + 1-(5'-Phosphoribosyl)-5-formamido-4-imidazolecarboxamide (R04560, EC 2.1.2.3). Catalysed by phosphoribosylaminoimidazolecarboxamide formyltransferase / IMP cyclohydrolase: purH (JWS13_13685).
Step 11: 1-(5'-Phosphoribosyl)-5-formamido-4-imidazolecarboxamide <=> IMP. IMP + H2O <=> 1-(5'-Phosphoribosyl)-5-formamido-4-imidazolecarboxamide (R01127, EC 3.5.4.10). Catalysed by phosphoribosylaminoimidazolecarboxamide formyltransferase / IMP cyclohydrolase: purH.

Purine degradation, xanthine => urea (module M00546, complete in this genome)
Step 1: Xanthine => Urate. Xanthine + NAD+ + H2O <=> Urate + NADH + H+ (R02103, EC 1.17.1.4). Catalysed by xanthine dehydrogenase YagR molybdenum-binding subunit: JWS13_44745; xanthine dehydrogenase YagS FAD-binding subunit: JWS13_44750; xanthine dehydrogenase YagT iron-sulfur-binding subunit: JWS13_44755.
Step 2: Urate => 5-Hydroxyisourate. Urate + Oxygen + H2O <=> 5-Hydroxyisourate + Hydrogen peroxide (R02106, EC 1.7.3.3). Catalysed by urate oxidase: pucL (JWS13_20565), pucL (JWS13_38140).
Step 3: 5-Hydroxyisourate => 5-Hydroxy-2-oxo-4-ureido-2,5-dihydro-1H-imidazole-5-carboxylate. 5-Hydroxyisourate + H2O <=> 5-Hydroxy-2-oxo-4-ureido-2,5-dihydro-1H-imidazole-5-carboxylate (R06601, EC 3.5.2.17). Catalysed by 5-hydroxyisourate hydrolase: uraH (JWS13_20560), uraH (JWS13_38145).
Step 4: 5-Hydroxy-2-oxo-4-ureido-2,5-dihydro-1H-imidazole-5-carboxylate => (S)-Allantoin. 5-Hydroxy-2-oxo-4-ureido-2,5-dihydro-1H-imidazole-5-carboxylate <=> (S)-Allantoin + CO2 (R06604, EC 4.1.1.97). Catalysed by 2-oxo-4-hydroxy-4-carboxy-5-ureidoimidazoline decarboxylase: uraD (JWS13_20555), uraD (JWS13_38150).
Step 5: (S)-Allantoin <=> Allantoate. (S)-Allantoin + H2O <=> Allantoate (R02425, EC 3.5.2.5). Catalysed by allantoinase: allB (JWS13_32095); allantoinase: puuE (JWS13_20535).
Step 6: Allantoate <=> Urea. Allantoate + H2O <=> (S)-Ureidoglycolate + Urea (R02422, EC 3.5.3.4). Catalysed by allantoicase: JWS13_20530, JWS13_32085.

Adenine ribonucleotide degradation, AMP => Urate (module M00958, complete in this genome)
Step 1: AMP => IMP. Reaction R00181. No gene is listed for this step.
Step 2: IMP => Inosine. IMP + H2O <=> Inosine + Orthophosphate (R01126, EC 3.1.3.5). Catalysed by 5'-nucleotidase: JWS13_22415; 5'-nucleotidase: JWS13_34230; 5'/3'-nucleotidase: JWS13_19615, JWS13_24065.
Step 3: From the substrate of step 1: AMP => Adenosine. AMP + H2O <=> Adenosine + Orthophosphate (R00183, EC 3.1.3.5). Catalysed by 5'-nucleotidase: JWS13_22415; 5'-nucleotidase: JWS13_34230; 5'/3'-nucleotidase: JWS13_19615, JWS13_24065.
Step 4: Adenosine => Inosine. Adenosine + H2O <=> Inosine + Ammonia (R01560, EC 3.5.4.4). Catalysed by adenosine deaminase: JWS13_09905; purine-nucleoside/S-methyl-5'-thioadenosine phosphorylase / adenosine deaminase: pgeF (JWS13_40790).
Step 5: Inosine <=> Hypoxanthine. Inosine + Orthophosphate <=> Hypoxanthine + alpha-D-Ribose 1-phosphate (R01863, EC 2.4.2.1). Catalysed by purine-nucleoside phosphorylase: JWS13_09865; purine-nucleoside/S-methyl-5'-thioadenosine phosphorylase / adenosine deaminase: pgeF.
Step 6: Hypoxanthine => Xanthine. Hypoxanthine + NAD+ + H2O <=> Xanthine + NADH + H+ (R01768, EC 1.17.1.4). Catalysed by xanthine dehydrogenase YagR molybdenum-binding subunit: JWS13_44745; xanthine dehydrogenase YagS FAD-binding subunit: JWS13_44750; xanthine dehydrogenase YagT iron-sulfur-binding subunit: JWS13_44755.
Step 7: Xanthine => Urate. Reaction R02103 (JWS13_44745, JWS13_44750, JWS13_44755), as in step 1 of module M00546.

Guanine ribonucleotide biosynthesis, IMP => GDP,GTP (module M00050, complete in this genome)
Step 1: IMP => Xanthosine 5'-phosphate. IMP + NAD+ + H2O <=> Xanthosine 5'-phosphate + NADH + H+ (R01130, EC 1.1.1.205). Catalysed by IMP dehydrogenase: JWS13_10205, guaB (JWS13_10210).
Step 2: Xanthosine 5'-phosphate => GMP. ATP + Xanthosine 5'-phosphate + Ammonia <=> AMP + Diphosphate + GMP (R01230, EC 6.3.5.2). Catalysed by GMP synthase (glutamine-hydrolysing): guaA (JWS13_10195). Alternatively: ATP + Xanthosine 5'-phosphate + L-Glutamine + H2O <=> AMP + Diphosphate + GMP + L-Glutamate (R01231, EC 6.3.5.2). Catalysed by GMP synthase (glutamine-hydrolysing): guaA.
Step 3: GMP <=> GDP. ATP + GMP <=> ADP + GDP (R00332, EC 2.7.4.8). Catalysed by guanylate kinase: gmk (JWS13_06735).
Step 4: GDP <=> GTP. ATP + GDP <=> ADP + GTP (R00330, EC 2.7.4.6). Catalysed by nucleoside-diphosphate kinase: ndk (JWS13_39650).

Adenine ribonucleotide biosynthesis, IMP => ADP,ATP (module M00049, complete in this genome)
Step 1: IMP => N6-(1,2-Dicarboxyethyl)-AMP. GTP + IMP + L-Aspartate <=> GDP + Orthophosphate + N6-(1,2-Dicarboxyethyl)-AMP (R01135, EC 6.3.4.4). Catalysed by adenylosuccinate synthase: JWS13_13820.
Step 2: N6-(1,2-Dicarboxyethyl)-AMP => AMP. N6-(1,2-Dicarboxyethyl)-AMP <=> Fumarate + AMP (R01083, EC 4.3.2.2). Catalysed by adenylosuccinate lyase: JWS13_18065.
Step 3: AMP <=> ADP. ATP + AMP <=> 2 ADP (R00127, EC 2.7.4.3). Catalysed by adenylate kinase: JWS13_10465, JWS13_19865.
Step 4: ADP <=> ATP. ATP + NDP <=> ADP + Nucleoside triphosphate (R00331, EC 2.7.4.6). Catalysed by nucleoside-diphosphate kinase: ndk.

Deoxyribonucleotide biosynthesis, ADP/GDP/CDP/UDP => dATP/dGTP/dCTP/dUTP (module M00053, complete in this genome)
Step 1: ADP => dADP. dADP + Thioredoxin disulfide + H2O <=> Thioredoxin + ADP (R02017, EC 1.17.4.1). Catalysed by ribonucleoside-diphosphate reductase alpha chain: nrdE (JWS13_08975); ribonucleoside-diphosphate reductase beta chain: nrdF (JWS13_08970), JWS13_10145.
Step 2: dADP <=> dATP. ATP + dADP <=> ADP + dATP (R01137, EC 2.7.4.6). Catalysed by nucleoside-diphosphate kinase: ndk.
Step 3: New starting compound: GDP => dGDP. dGDP + Thioredoxin disulfide + H2O <=> GDP + Thioredoxin (R02019, EC 1.17.4.1). Catalysed by ribonucleoside-diphosphate reductase alpha chain: nrdE; ribonucleoside-diphosphate reductase beta chain: nrdF, JWS13_10145.
Step 4: dGDP <=> dGTP. ATP + dGDP <=> ADP + dGTP (R01857, EC 2.7.4.6). Catalysed by nucleoside-diphosphate kinase: ndk.
Step 5: New starting compound: CDP => dCDP. dCDP + Thioredoxin disulfide + H2O <=> Thioredoxin + CDP (R02024, EC 1.17.4.1). Catalysed by ribonucleoside-diphosphate reductase alpha chain: nrdE; ribonucleoside-diphosphate reductase beta chain: nrdF, JWS13_10145.
Step 6: dCDP => dCTP. ATP + dCDP <=> ADP + dCTP (R02326, EC 2.7.4.6). Catalysed by nucleoside-diphosphate kinase: ndk.
Step 7: New starting compound: UDP => dUDP. dUDP + Thioredoxin disulfide + H2O <=> Thioredoxin + UDP (R02018, EC 1.17.4.1). Catalysed by ribonucleoside-diphosphate reductase alpha chain: nrdE; ribonucleoside-diphosphate reductase beta chain: nrdF, JWS13_10145.
Step 8: dUDP => dUTP. ATP + dUDP <=> ADP + dUTP (R02331, EC 2.7.4.6). Catalysed by nucleoside-diphosphate kinase: ndk.

Guanine ribonucleotide degradation, GMP => Urate (module M00959, complete in this genome)
Step 1: GMP => Guanosine. GMP + H2O <=> Guanosine + Orthophosphate (R01227, EC 3.1.3.5). Catalysed by 5'-nucleotidase: JWS13_22415; 5'-nucleotidase: JWS13_34230; 5'/3'-nucleotidase: JWS13_19615, JWS13_24065.
Step 2: Guanosine <=> Guanine. Guanosine + Orthophosphate <=> Guanine + alpha-D-Ribose 1-phosphate (R02147, EC 2.4.2.1). Catalysed by purine-nucleoside phosphorylase: JWS13_09865; purine-nucleoside/S-methyl-5'-thioadenosine phosphorylase / adenosine deaminase: pgeF.
Step 3: Guanine => Xanthine. Guanine + H2O <=> Xanthine + Ammonia (R01676, EC 3.5.4.3). Catalysed by guanine deaminase: JWS13_23915.
Step 4: Xanthine => Urate. Reaction R02103 (JWS13_44745, JWS13_44750, JWS13_44755), as in step 1 of module M00546.

Further reactions
D-Ribose 5-phosphate => 5-Phospho-alpha-D-ribose 1-diphosphate. ATP + D-Ribose 5-phosphate <=> AMP + 5-Phospho-alpha-D-ribose 1-diphosphate (R01049, EC 2.7.6.1). Catalysed by ribose-phosphate pyrophosphokinase: JWS13_13010, JWS13_28410.
1-(5'-Phosphoribosyl)-5-amino-4-imidazolecarboxamide <=> 5-Amino-4-imidazolecarboxyamide. 1-(5'-Phosphoribosyl)-5-amino-4-imidazolecarboxamide + Diphosphate <=> 5-Amino-4-imidazolecarboxyamide + 5-Phospho-alpha-D-ribose 1-diphosphate (R04378, EC 2.4.2.7). Catalysed by adenine phosphoribosyltransferase: JWS13_07025.
Adenine => Hypoxanthine. Adenine + H2O <=> Hypoxanthine + Ammonia (R01244, EC 3.5.4.2). Catalysed by adenine deaminase: JWS13_11065.
Hypoxanthine => IMP. IMP + Diphosphate <=> Hypoxanthine + 5-Phospho-alpha-D-ribose 1-diphosphate (R01132, EC 2.4.2.8). Catalysed by hypoxanthine phosphoribosyltransferase: hpt (JWS13_21130).
Adenine <=> Deoxyadenosine. Deoxyadenosine + Orthophosphate <=> Adenine + 2-Deoxy-D-ribose 1-phosphate (R02557, EC 2.4.2.1). Catalysed by purine-nucleoside phosphorylase: JWS13_09865.
dAMP <=> dADP. ATP + dAMP <=> ADP + dADP (R01547, EC 2.7.4.3). Catalysed by adenylate kinase: JWS13_10465, JWS13_19865.
dAMP <=> Deoxyadenosine. dAMP + H2O <=> Deoxyadenosine + Orthophosphate (R02088, EC 3.1.3.5). Catalysed by 5'-nucleotidase: JWS13_22415; 5'-nucleotidase: JWS13_34230; 5'/3'-nucleotidase: JWS13_19615, JWS13_24065.
Deoxyadenosine => Deoxyinosine. Deoxyadenosine + H2O <=> Deoxyinosine + Ammonia (R02556, EC 3.5.4.4). Catalysed by adenosine deaminase: JWS13_09905.
Deoxyinosine <=> Hypoxanthine. Deoxyinosine + Orthophosphate <=> Hypoxanthine + 2-Deoxy-D-ribose 1-phosphate (R02748, EC 2.4.2.1). Catalysed by purine-nucleoside phosphorylase: JWS13_09865.
AMP <=> Adenine. AMP + Diphosphate <=> Adenine + 5-Phospho-alpha-D-ribose 1-diphosphate (R00190, EC 2.4.2.7). Catalysed by adenine phosphoribosyltransferase: JWS13_07025.
Inosine => Hypoxanthine. Inosine + H2O <=> Hypoxanthine + D-Ribose (R01770, EC 3.2.2.1). Catalysed by purine nucleosidase: JWS13_06355.
Adenosine <=> AMP. ATP + Adenosine <=> ADP + AMP (R00185, EC 2.7.1.20). Catalysed by adenosine kinase: JWS13_40515.
Adenosine => Adenine. Adenosine + H2O <=> Adenine + D-Ribose (R01245, EC 3.2.2.1). Catalysed by purine nucleosidase: JWS13_06355.
Adenosine <=> Adenine. Adenosine + Orthophosphate <=> Adenine + alpha-D-Ribose 1-phosphate (R01561, EC 2.4.2.1). Catalysed by purine-nucleoside phosphorylase: JWS13_09865; purine-nucleoside/S-methyl-5'-thioadenosine phosphorylase / adenosine deaminase: pgeF.
Xanthine => Xanthosine 5'-phosphate. Xanthosine 5'-phosphate + Diphosphate <=> Xanthine + 5-Phospho-alpha-D-ribose 1-diphosphate (R02142, EC 2.4.2.8). Catalysed by hypoxanthine phosphoribosyltransferase: hpt.
Xanthosine 5'-phosphate => Xanthosine. Xanthosine 5'-phosphate + H2O <=> Xanthosine + Orthophosphate (R02719, EC 3.1.3.5). Catalysed by 5'-nucleotidase: JWS13_22415; 5'-nucleotidase: JWS13_34230; 5'/3'-nucleotidase: JWS13_19615, JWS13_24065.
Xanthosine => Xanthine. Xanthosine + H2O <=> Xanthine + D-Ribose (R02143, EC 3.2.2.1). Catalysed by purine nucleosidase: JWS13_06355.
Xanthosine <=> Xanthine. Xanthosine + Orthophosphate <=> Xanthine + alpha-D-Ribose 1-phosphate (R02297, EC 2.4.2.1). Catalysed by purine-nucleoside phosphorylase: JWS13_09865.
(S)-Allantoin <=> (R)(-)-Allantoin (R03925, EC 5.1.99.3). Catalysed by allantoin racemase: JWS13_13815, JWS13_20550, JWS13_32105.
Urea => HCO3- + Ammonia. Urea + 2 H2O <=> HCO3- + 2 Ammonia (R13420, EC 3.5.1.5). Catalysed by urease subunit alpha: JWS13_13225; urease subunit beta: JWS13_13230; urease subunit gamma: JWS13_13235.
ADP => P1,P4-Bis(5'-adenosyl)tetraphosphate. ADP + ATP <=> Orthophosphate + P1,P4-Bis(5'-adenosyl)tetraphosphate (R00126, EC 2.7.7.53). Catalysed by ATP adenylyltransferase: JWS13_07125.
ATP => AMP. ATP + H2O <=> AMP + Diphosphate (R00087, EC 3.6.1.9). Catalysed by nucleoside triphosphate diphosphatase: JWS13_12920.
ATP => 3',5'-Cyclic AMP. ATP <=> 3',5'-Cyclic AMP + Diphosphate (R00089, EC 4.6.1.1). Catalysed by adenylate cyclase: JWS13_16255, JWS13_16620, JWS13_34470, JWS13_35890.
3',5'-Cyclic AMP => AMP. 3',5'-Cyclic AMP + H2O <=> AMP (R00191, EC 3.1.4.53). Catalysed by 3',5'-cyclic-AMP phosphodiesterase: JWS13_37675.
GMP => IMP. IMP + Ammonia + NADP+ <=> GMP + NADPH + H+ (R01134, EC 1.7.1.7). Catalysed by GMP reductase: JWS13_06320.
Guanosine => Guanine. Guanosine + H2O <=> Guanine + D-Ribose (R01677, EC 3.2.2.1). Catalysed by purine nucleosidase: JWS13_06355.
Guanine => GMP. GMP + Diphosphate <=> Guanine + 5-Phospho-alpha-D-ribose 1-diphosphate (R01229, EC 2.4.2.8). Catalysed by hypoxanthine phosphoribosyltransferase: hpt.
dGTP => dGMP. dGTP + H2O <=> dGMP + Diphosphate (R01855, EC 3.6.1.-). Catalysed by XTP/dITP diphosphohydrolase: rdgB (JWS13_38815).
dGMP <=> Deoxyguanosine. dGMP + H2O <=> Deoxyguanosine + Orthophosphate (R01968, EC 3.1.3.5). Catalysed by 5'-nucleotidase: JWS13_22415; 5'-nucleotidase: JWS13_34230; 5'/3'-nucleotidase: JWS13_19615, JWS13_24065.
dGMP <=> dGDP. ATP + dGMP <=> ADP + dGDP (R02090, EC 2.7.4.8). Catalysed by guanylate kinase: gmk.
N6-Succino-2-amino-2'-deoxyadenylate => dZMP. N6-Succino-2-amino-2'-deoxyadenylate <=> dZMP + Fumarate (R12851, EC 4.3.2.2). Catalysed by adenylosuccinate lyase: JWS13_18065.
dZMP => dZDP. dZMP + ATP <=> dZDP + ADP (R12852, EC 2.7.4.8). Catalysed by guanylate kinase: gmk.
dZDP => dZTP. dZDP + ATP <=> dZTP + ADP (R12853, EC 2.7.4.6). Catalysed by nucleoside-diphosphate kinase: ndk.
Deoxyguanosine <=> Guanine. Deoxyguanosine + Orthophosphate <=> Guanine + 2-Deoxy-D-ribose 1-phosphate (R01969, EC 2.4.2.1). Catalysed by purine-nucleoside phosphorylase: JWS13_09865.
dGTP => Deoxyguanosine. dGTP + H2O <=> Deoxyguanosine + Triphosphate (R01856, EC 3.1.5.1). Catalysed by dGTPase: JWS13_40130.
GTP => GMP. GTP + H2O <=> GMP + Diphosphate (R00426, EC 3.6.1.9). Catalysed by nucleoside triphosphate diphosphatase: JWS13_12920.
GTP => Guanosine 3'-diphosphate 5'-triphosphate. ATP + GTP <=> AMP + Guanosine 3'-diphosphate 5'-triphosphate (R00429, EC 2.7.6.5). Catalysed by GTP diphosphokinase / guanosine-3',5'-bis(diphosphate) 3'-diphosphatase: JWS13_07020; GTP pyrophosphokinase: JWS13_00510.
Guanosine 3'-diphosphate 5'-triphosphate <=> Guanosine 3',5'-bis(diphosphate). Guanosine 3'-diphosphate 5'-triphosphate + H2O <=> Guanosine 3',5'-bis(diphosphate) + Orthophosphate (R03409, EC 3.6.1.11, 3.6.1.40). Catalysed by exopolyphosphatase / guanosine-5'-triphosphate,3'-diphosphate pyrophosphatase: JWS13_12825, JWS13_35290.
Guanosine 3',5'-bis(diphosphate) <=> GDP. Guanosine 3',5'-bis(diphosphate) + H2O <=> GDP + Diphosphate (R00336, EC 3.1.7.2). Catalysed by GTP diphosphokinase / guanosine-3',5'-bis(diphosphate) 3'-diphosphatase: JWS13_07020.
GTP => 3',5'-Cyclic GMP. GTP <=> 3',5'-Cyclic GMP + Diphosphate (R00434, EC 4.6.1.1). Catalysed by adenylate cyclase: JWS13_16255, JWS13_16620, JWS13_34470, JWS13_35890.
IDP <=> ITP. ATP + IDP <=> ADP + ITP (R00722, EC 2.7.4.6). Catalysed by nucleoside-diphosphate kinase: ndk.
ITP => IMP. ITP + H2O <=> IMP + Diphosphate (R00720, EC 3.6.1.66). Catalysed by XTP/dITP diphosphohydrolase: rdgB; nucleoside triphosphate diphosphatase: JWS13_12920.
alpha-D-Ribose 1-phosphate <=> D-Ribose 5-phosphate (R01057, EC 5.4.2.2). Catalysed by phosphoglucomutase: JWS13_09110.
XTP => Xanthosine 5'-phosphate. XTP + H2O <=> Xanthosine 5'-phosphate + Diphosphate (R02720, EC 3.6.1.66). Catalysed by XTP/dITP diphosphohydrolase: rdgB.
dIDP <=> dITP. ATP + dIDP <=> ADP + dITP (R03530, EC 2.7.4.6). Catalysed by nucleoside-diphosphate kinase: ndk.
dITP => 2'-Deoxyinosine 5'-phosphate. dITP + H2O <=> 2'-Deoxyinosine 5'-phosphate + Diphosphate (R03531, EC 3.6.1.66). Catalysed by XTP/dITP diphosphohydrolase: rdgB.
3'-AMP => Adenosine. 3'-AMP + H2O <=> Adenosine + Orthophosphate (R01562, EC 3.1.3.6). Catalysed by 5'/3'-nucleotidase: JWS13_19615, JWS13_24065.
Guanosine 3'-phosphate => Guanosine. Guanosine 3'-phosphate + H2O <=> Guanosine + Orthophosphate (R02148, EC 3.1.3.6). Catalysed by 5'/3'-nucleotidase: JWS13_19615, JWS13_24065.
Sulfate => Adenylyl sulfate. ATP + Sulfate <=> Diphosphate + Adenylyl sulfate (R00529, EC 2.7.7.4). Catalysed by bifunctional enzyme CysN/CysC: cysC (JWS13_38385), cysC (JWS13_39895); sulfate adenylyltransferase subunit 1: JWS13_39950; sulfate adenylyltransferase subunit 2: cysD (JWS13_38380), cysD (JWS13_39900), JWS13_39955.
Adenylyl sulfate => 3'-Phosphoadenylyl sulfate. ATP + Adenylyl sulfate <=> ADP + 3'-Phosphoadenylyl sulfate (R00509, EC 2.7.1.25). Catalysed by bifunctional enzyme CysN/CysC: cysC.
Adenylyl sulfate => P1,P4-Bis(5'-adenosyl)tetraphosphate. Adenylyl sulfate + ATP <=> Sulfate + P1,P4-Bis(5'-adenosyl)tetraphosphate (R01618, EC 2.7.7.53). Catalysed by ATP adenylyltransferase: JWS13_07125.

Modules complete in this genome
De novo purine biosynthesis, PRPP + glutamine => IMP (M00048)
Adenine ribonucleotide biosynthesis, IMP => ADP,ATP (M00049)
Guanine ribonucleotide biosynthesis, IMP => GDP,GTP (M00050)
Deoxyribonucleotide biosynthesis, ADP/GDP/CDP/UDP => dATP/dGTP/dCTP/dUTP (M00053)
PRPP biosynthesis, ribose-5P => PRPP (M00005)
Purine degradation, xanthine => urea (M00546)
Guanine ribonucleotide degradation, GMP => Urate (M00959)
Adenine ribonucleotide degradation, AMP => Urate (M00958)
